A KEGG organism pathway
Organism: Enterococcus dispar (Prokaryotes > Bacteria > Bacilli > Enterococcus)
The steps and any description are KEGG's general ones. This genome's genes are matched to them by orthology.

Reactions
Nicotinate D-ribonucleotide <=> Deamino-NAD+. ATP + Nicotinate D-ribonucleotide <=> Diphosphate + Deamino-NAD+ (R03005, EC 2.7.7.18). Catalysed by nicotinate-nucleotide adenylyltransferase: PML78_01930.
Deamino-NAD+ => NAD+. ATP + Deamino-NAD+ + Ammonia <=> AMP + Diphosphate + NAD+ (R00189, EC 6.3.1.5). Catalysed by NAD+ synthase: nadE (PML78_11135).
Nicotinate D-ribonucleotide <=> Nicotinate. Nicotinate D-ribonucleotide + Diphosphate + ADP + Orthophosphate <=> Nicotinate + 5-Phospho-alpha-D-ribose 1-diphosphate + ATP + H2O + H+ (R01724, EC 6.3.4.21). Catalysed by nicotinate phosphoribosyltransferase: PML78_11130.
Nicotinate D-ribonucleoside <=> Nicotinate. Nicotinate D-ribonucleoside + Orthophosphate <=> Nicotinate + alpha-D-Ribose 1-phosphate + H+ (R02295, EC 2.4.2.1). Catalysed by purine-nucleoside phosphorylase: PML78_09030; purine-nucleoside phosphorylase: deoD (PML78_09035).
Nicotinamide D-ribonucleotide <=> NAD+. ATP + Nicotinamide D-ribonucleotide <=> Diphosphate + NAD+ (R00137, EC 2.7.7.18). Catalysed by nicotinate-nucleotide adenylyltransferase: PML78_01930.
NAD+ => NADP+. ATP + NAD+ <=> ADP + NADP+ (R00104, EC 2.7.1.23). Catalysed by NAD+ kinase: PML78_10795.
NAD+ => Nicotinamide. NAD+ + Histone N6-acetyl-L-lysine + H2O <=> Nicotinamide + Histone-L-lysine + O-Acetyl-ADP-ribose + H+ (R10633, EC 2.3.1.286). Catalysed by NAD-dependent protein deacetylase/lipoamidase: PML78_09700.
NAD+ => Nicotinamide. NAD+ + Protein N6-acetyl-L-lysine + H2O <=> Nicotinamide + Protein lysine + O-Acetyl-ADP-ribose + H+ (R10634, EC 2.3.1.286). Catalysed by NAD-dependent protein deacetylase/lipoamidase: PML78_09700.
Nicotinamide-beta-riboside <=> Nicotinamide. Nicotinamide-beta-riboside + Orthophosphate <=> Nicotinamide + alpha-D-Ribose 1-phosphate (R02294, EC 2.4.2.1). Catalysed by purine-nucleoside phosphorylase: PML78_09030; purine-nucleoside phosphorylase: deoD.

The pathway described above: Nicotinate and nicotinamide metabolism - Enterococcus dispar
KEGG pathway eds00760
Class: Metabolism > Metabolism of cofactors and vitamins
